A KEGG organism pathway
Organism: Streptomyces cyaneofuscatus (Prokaryotes > Bacteria > Actinomycetota > Streptomyces)
Projected from a reference pathway through KEGG orthologs, so not all of it need apply to this organism.

Reactions:
- Chorismate => 2-Amino-2-deoxyisochorismate. 2-Amino-2-deoxyisochorismate + L-Glutamate <=> Chorismate + L-Glutamine (R08956, EC 2.6.1.86). Catalysed by 2-amino-4-deoxychorismate synthase: R2B67_04375, R2B67_27930.
- 2-Amino-2-deoxyisochorismate => (5S,6S)-6-Amino-5-hydroxycyclohexa-1,3-diene-1-carboxylate. 2-Amino-2-deoxyisochorismate + H2O <=> (5S,6S)-6-Amino-5-hydroxycyclohexa-1,3-diene-1-carboxylate + Pyruvate (R11463, EC 3.3.2.15). Catalysed by trans-2,3-dihydro-3-hydroxyanthranilic acid synthase: R2B67_04370.
- Chorismate => Anthranilate. Chorismate + L-Glutamine <=> Anthranilate + Pyruvate + L-Glutamate (R00986, EC 4.1.3.27). Catalysed by anthranilate synthase component I: R2B67_28325.

This pathway is Phenazine biosynthesis - Streptomyces cyaneofuscatus.
KEGG pathway scye00405
Class: Metabolism > Biosynthesis of other secondary metabolites
